External stimuli response > symbiont > symbiosis signalling pathway > transcription factor (ERN1)
Populus trichocarpa, MapMan bin assignment (PLAZA 5.0)

Identifier: 26.10.1.7
Parent bin: External stimuli response > symbiont > symbiosis signalling pathway

Genes assigned to this bin (10):
- LOC7483245 (ethylene-responsive transcription factor ERN1)
- LOC7460712 (ethylene-responsive transcription factor ERN1)
- LOC7461361 (ethylene-responsive transcription factor ERN1)
- LOC7495994 (ethylene-responsive transcription factor ERN1)
- LOC18096346 (ethylene-responsive transcription factor RAP2-12)
- Potri.011G148900
- LOC7464901 (uncharacterized LOC7464901)
- Potri.001G453100
- Potri.013G056700
- LOC7469885 (ethylene-responsive transcription factor ERN1)
